Organism: Manihot esculenta
Source: MapMan bin assignment (MapMan store resource 540)

Genes assigned to this bin (2):
- LOC110612097 (U1 small nuclear ribonucleoprotein C)
- LOC110615319 (U1 small nuclear ribonucleoprotein C)

MapMan bin: RNA processing > pre-RNA splicing > U2-type-intron-specific major spliceosome > U1 small nuclear ribonucleoprotein particle (snRNP) > protein factor (U1C)
Identifier: 16.1.1.1.3
Parent bin: RNA processing > pre-RNA splicing > U2-type-intron-specific major spliceosome > U1 small nuclear ribonucleoprotein particle (snRNP)
